Organism: Utricularia gibba
Source: PlantRegMap
Method: promoter motif matches that lie in conserved elements or pass the FunTFBS conservation filter

Targets with a functional binding site (FunTFBS) (4):
Scf00015.g2217, Scf00257.g13947, Scf00257.g13948, Scf00763.g21532

Targets with a motif in a conserved element (79):
Scf00193.g12073, Scf00004.g811, Scf00062.g6303, Scf00652.g20487, Scf00706.g20997, Scf00134.g10074, Scf00687.g20796, Scf00280.g14537, Scf00081.g7403, Scf00026.g3411, Scf00349.g16007, Scf00377.g16568, Scf00207.g12584, Scf00295.g14873, Scf01294.g24425, Scf00155.g10821, Scf00021.g2887, Scf00103.g8633, Scf00427.g17477, Scf00197.g12230, Scf00110.g8951, Scf00197.g12232, Scf00267.g14201, Scf00034.g4112, Scf00387.g16757,
Scf00056.g5938, Scf00148.g10547, Scf00105.g8746, Scf00640.g20357, Scf00010.g1692, Scf00068.g6666, Scf00034.g4134, Scf00082.g7476, Scf00658.g20554, Scf00407.g17141, Scf00002.g467, Scf00031.g3905, Scf00018.g2564, Scf00229.g13255, Scf00698.g20921, Scf00012.g1907, Scf00504.g18721, Scf00295.g14888, Scf00125.g9694, Scf00004.g834, Scf00689.g20829, Scf00087.g7757, Scf00296.g14920, Scf00629.g20250, Scf01102.g23729,
Scf00190.g11983, Scf00003.g610, Scf00428.g17508, Scf00068.g6667, Scf01182.g24069, Scf00840.g22158, Scf00446.g17824, Scf00603.g19987, Scf00019.g2669, Scf00018.g2539, Scf00142.g10346, Scf00695.g20884, Scf00034.g4133, Scf00387.g16762, Scf00634.g20291, Scf00002.g547, Scf00032.g3987, Scf00504.g18720, Scf00173.g11479, Scf00112.g9070, Scf01143.g23915, Scf00609.g20057, Scf00968.g23025, Scf00206.g12531, Scf00787.g21758,
Scf00286.g14687, Scf00441.g17726, Scf00001.g374, Scf00443.g17767

Regulon: Scf00558.g19440 targets
